A KEGG organism pathway
Organism: Bordetella parapertussis 12822 (Prokaryotes > Bacteria > Betaproteobacteria > Bordetella)
Genes are placed on KEGG's reference pathway by orthology. The organism may not use every step.

[Reactions]
L-Tryptophan => L-Formylkynurenine. L-Tryptophan + Oxygen <=> L-Formylkynurenine (R00678, EC 1.13.11.11). Catalysed by tryptophan 2,3-dioxygenase: BPP1848.
3-Hydroxy-L-kynurenine => 3-Hydroxyanthranilate. 3-Hydroxy-L-kynurenine + H2O <=> 3-Hydroxyanthranilate + L-Alanine (R02668, EC 3.7.1.3). Catalysed by kynureninase: BPP0242.
3-Hydroxyanthranilate => Cinnavalininate. 2 3-Hydroxyanthranilate + 4 Oxygen <=> Cinnavalininate + 2 Superoxide + 2 Hydrogen peroxide + 2 H+ (R02670, EC 1.11.1.6). Catalysed by catalase: katA (BPP4406).
Indole-3-acetaldehyde => Indole-3-acetate. Indole-3-acetaldehyde + NAD+ + H2O <=> Indole-3-acetate + NADH + H+ (R02678, EC 1.2.1.3). Catalysed by aldehyde dehydrogenase (NAD+): BPP4379.
(Indol-3-yl)acetamide => Indole-3-acetate. (Indol-3-yl)acetamide + H2O <=> Indole-3-acetate + Ammonia (R03096, EC 3.5.1.-). Catalysed by indoleacetamide hydrolase: BPP3587.
L-Formylkynurenine => Formylanthranilate. L-Formylkynurenine + H2O <=> Formylanthranilate + L-Alanine (R03936, EC 3.7.1.3). Catalysed by kynureninase: BPP0242.
L-Kynurenine => Anthranilate. L-Kynurenine + H2O <=> Anthranilate + L-Alanine (R00987, EC 3.7.1.3). Catalysed by kynureninase: BPP0242.
2-Oxoadipate => Glutaryl-CoA. 2-Oxoadipate + CoA + NAD+ <=> Glutaryl-CoA + CO2 + NADH + H+ (R01933, EC 1.2.1.-). Catalysed by dihydrolipoyl dehydrogenase: lpdA (BPP1464), BPP3047, odhL (BPP3215); 2-oxoglutarate dehydrogenase E2 component (dihydrolipoamide succinyltransferase): odhB (BPP3216).
Glutaryl-CoA => Crotonoyl-CoA. Glutaryl-CoA + Electron-transferring flavoprotein <=> Crotonoyl-CoA + Reduced electron-transferring flavoprotein + CO2 (R02488, EC 1.3.8.6). Catalysed by glutaryl-CoA dehydrogenase: gcdH (BPP0656), gcdH (BPP1209).
Crotonoyl-CoA => (S)-3-Hydroxybutanoyl-CoA. (S)-3-Hydroxybutanoyl-CoA <=> Crotonoyl-CoA + H2O (R03026, EC 4.2.1.17). Catalysed by enoyl-CoA hydratase: BPP4144; 3-hydroxyacyl-CoA dehydrogenase / enoyl-CoA hydratase / 3-hydroxybutyryl-CoA epimerase: BPP2343.
(S)-3-Hydroxybutanoyl-CoA => Acetoacetyl-CoA. (S)-3-Hydroxybutanoyl-CoA + NAD+ <=> Acetoacetyl-CoA + NADH + H+ (R01975, EC 1.1.1.35). Catalysed by 3-hydroxyacyl-CoA dehydrogenase / enoyl-CoA hydratase / 3-hydroxybutyryl-CoA epimerase: BPP2343.
Acetoacetyl-CoA => Acetyl-CoA. 2 Acetyl-CoA <=> CoA + Acetoacetyl-CoA (R00238, EC 2.3.1.9). Catalysed by acetyl-CoA C-acetyltransferase: BPP0541, BPP0572, BPP0608, BPP0658, BPP1744, BPP2344, BPP2819, BPP3146, BPP3805, BPP4216, BPP4361.
5-Hydroxyindoleacetaldehyde => 5-Hydroxyindoleacetate. 5-Hydroxyindoleacetaldehyde + NAD+ + H2O <=> 5-Hydroxyindoleacetate + H+ + NADH (R04903, EC 1.2.1.3). Catalysed by aldehyde dehydrogenase (NAD+): BPP4379.

Name of this pathway: Tryptophan metabolism - Bordetella parapertussis 12822
KEGG pathway bpa00380
Class: Metabolism > Amino acid metabolism
